AMP biosynthesis via salvage pathway in Paraburkholderia megapolitana

Class: Purine metabolism. Proteins placed by automatic annotation (unreviewed entries).

Sub-pathway: AMP from ADP
Step 1 of 1: adenylate kinase (EC 2.7.4.3). Genes: adk (SAMN05192543_103271, A0A1I3IIM5)
  AMP + ATP = 2 ADP [RHEA:12973]

Sub-pathway: AMP from adenine
Step 1 of 1: adenine phosphoribosyltransferase (EC 2.4.2.7). Genes: apt (SAMN05192543_102273, A0A1I3G340)
  AMP + diphosphate = 5-phospho-alpha-D-ribose 1-diphosphate + adenine [RHEA:16609]
